Organism: Streptomyces cyaneochromogenes. Proteins placed by automatic annotation (unreviewed entries).

Sub-pathway: 7,8-diaminononanoate from 8-amino-7-oxononanoate (SAM route)
Step 1 of 1: adenosylmethionine--8-amino-7-oxononanoate transaminase (EC 2.6.1.62). Genes: bioA (EJ357_06750, A0A3Q9EQ98)
  (8S)-8-amino-7-oxononanoate + S-adenosyl-L-methionine = S-adenosyl-4-methylsulfanyl-2-oxobutanoate + (7R,8S)-7,8-diammoniononanoate [RHEA:16861]

Sub-pathway: biotin from 7,8-diaminononanoate
Step 1 of 2: dethiobiotin synthase (EC 6.3.3.3). Genes: bioD (EJ357_06755, A0A3Q9EPR5)
  (7R,8S)-7,8-diammoniononanoate + CO2 + ATP = (4R,5S)-dethiobiotin + ADP + phosphate + 3 H(+) [RHEA:15805]
Step 2 of 2: biotin synthase (EC 2.8.1.6). Genes: bioB (EJ357_06745, A0A3S9M1U3)
  (4R,5S)-dethiobiotin + (sulfur carrier)-SH + 2 reduced [2Fe-2S]-[ferredoxin] + 2 S-adenosyl-L-methionine = (sulfur carrier)-H + biotin + 2 5'-deoxyadenosine + 2 L-methionine + 2 oxidized [2Fe-2S]-[ferredoxin] [RHEA:22060]

Pathway: biotin biosynthesis (cofactor biosynthesis) in Streptomyces cyaneochromogenes.
